Glycerolipid metabolism - Natronorubrum daqingense
KEGG pathway hda00561
Organism: Natronorubrum daqingense (Prokaryotes > Archaea > Methanobacteriota > Natronorubrum)
Derived from the reference map by orthology, which does not show that the pathway is active here.
Class: Metabolism > Lipid metabolism

## Reactions
- Glycerol => sn-Glycerol 3-phosphate. ATP + Glycerol <=> ADP + sn-Glycerol 3-phosphate (R00847, EC 2.7.1.30). Catalysed by glycerol kinase: BB347_08820.
- D-Glyceraldehyde <=> D-Glycerate. D-Glyceraldehyde + NAD+ + H2O <=> D-Glycerate + NADH + H+ (R01752, EC 1.2.1.3). Catalysed by aldehyde dehydrogenase (NAD+): BB347_02620, BB347_03295, BB347_05680, BB347_11295, BB347_14690.
- D-Glycerate => 2-Phospho-D-glycerate. D-Glycerate + ATP <=> 2-Phospho-D-glycerate + ADP (R08572, EC 2.7.1.165). Catalysed by glycerate 2-kinase: BB347_08265.
